MapMan bin: Chromatin organisation > post-translational histone modification > histone deacetylation > HD1 histone deacetylase family > class-I histone deacetylase activities > SNL-HDA19 histone deacetylase complex > associated component SAP18
Species: Allium sativum
Database: MapMan bin assignment (PLAZA 5.0)
Identifier: 12.3.2.1.1.2.3
Parent bin: Chromatin organisation > post-translational histone modification > histone deacetylation > HD1 histone deacetylase family > class-I histone deacetylase activities > SNL-HDA19 histone deacetylase complex

Genes assigned to this bin (5):
- Asa0G01362
- Asa3G00067
- Asa6G01279
- Asa7G04160
- Asa7G04164
